Valine, leucine, and isoleucine metabolism in Nodularia spumigena CCY9414
Subsystem of EMBL GEMs Nodularia spumigena CCY9414, a genome-scale metabolic model of Nodularia spumigena CCY9414. It holds 16 reactions and 15 genes.
The model file names no subsystems; reactions are grouped by the subsystem or pathway that their identifiers have in BiGG, VMH, KEGG or MetaCyc, so a group may be only a fragment of its pathway.

reaction | equation | compartment | EC | gene rule | PMID
DHAD1: Dihydroxy-acid dehydratase (2,3-dihydroxy-3-methylbutanoate) | (R)-2,3-Dihydroxy-3-methylbutanoate → 3-Methyl-2-oxobutanoate + H2O | cytosol | 4.2.1.9 | WP_006198209.1 or WP_042202732.1 | -
IPPS: 2-isopropylmalate synthase | 3-Methyl-2-oxobutanoate + Acetyl-CoA + H2O → 3-Carboxy-3-hydroxy-4-methylpentanoate + Coenzyme A + H+ | cytosol | 2.3.3.13 | WP_006196799.1 or WP_006198036.1 | -
IPPMIb: 2-isopropylmalate hydratase | 2-Isopropylmaleate + H2O ⇌ 3-Carboxy-3-hydroxy-4-methylpentanoate | cytosol | 4.2.1.33 | WP_006198153.1 and WP_006198154.1 | -
VALDHr: Valine dehydrogenase | H2O + Nicotinamide adenine dinucleotide + L-Valine ⇌ 3-Methyl-2-oxobutanoate + H+ + Nicotinamide adenine dinucleotide - reduced + Ammonium | cytosol | 1.4.1.23, 1.4.1.9 | WP_006194660.1 | -
VPAMTr: Valine-pyruvate aminotransferase | 3-Methyl-2-oxobutanoate + L-Alanine → Pyruvate + L-Valine | cytosol | 2.6.1.66 | WP_017803888.1 | -
ACHBS: 2-aceto-2-hydroxybutanoate synthase | 2-Oxobutanoate + H+ + Pyruvate → (S)-2-Aceto-2-hydroxybutanoate + CO2 | cytosol | 2.2.1.6 | WP_006194312.1 and WP_006196435.1 and WP_006197466.1 | -
KARA2: Ketol-acid reductoisomerase (2-Acetolactate) | (S)-2-Aceto-2-hydroxybutanoate + H+ + Nicotinamide adenine dinucleotide phosphate - reduced ⇌ (R)-2,3-Dihydroxy-3-methylpentanoate + Nicotinamide adenine dinucleotide phosphate | cytosol | 1.1.1.86 | WP_006195321.1 | -
DHAD2: Dihydroxy-acid dehydratase (2,3-dihydroxy-3-methylpentanoate) | (R)-2,3-Dihydroxy-3-methylpentanoate → (S)-3-Methyl-2-oxopentanoate + H2O | cytosol | 4.2.1.9 | WP_006198209.1 or WP_042202732.1 | -
ILETA: Isoleucine transaminase | 2-Oxoglutarate + L-Isoleucine ⇌ (S)-3-Methyl-2-oxopentanoate + L-Glutamate | cytosol | 2.6.1.42 | - | -
ACLS: Acetolactate synthase | H+ + 2 Pyruvate → (S)-2-Acetolactate + CO2 | cytosol | 2.2.1.6 | WP_006194312.1 and WP_006196435.1 and WP_006197466.1 | -
KARA1: Ketol-acid reductoisomerase (2,3-dihydroxy-3-methylbutanoate) | (R)-2,3-Dihydroxy-3-methylbutanoate + Nicotinamide adenine dinucleotide phosphate ⇌ (S)-2-Acetolactate + H+ + Nicotinamide adenine dinucleotide phosphate - reduced | cytosol | 1.1.1.86 | WP_006195321.1 | -
IPMD: 3-isopropylmalate dehydrogenase | 3-Carboxy-2-hydroxy-4-methylpentanoate + Nicotinamide adenine dinucleotide → 3-Carboxy-4-methyl-2-oxopentanoate + H+ + Nicotinamide adenine dinucleotide - reduced | cytosol | 1.1.1.85 | WP_006196335.1 or WP_006198774.1 | -
OMCDC: 2-Oxo-4-methyl-3-carboxypentanoate decarboxylation | 3-Carboxy-4-methyl-2-oxopentanoate + H+ → 4-Methyl-2-oxopentanoate + CO2 | cytosol | 1.1.1.85 | WP_006196335.1 (can also be spontaneous) | -
LLEUDr: L leucine dehydrogenase | H2O + L-Leucine + Nicotinamide adenine dinucleotide ⇌ 4-Methyl-2-oxopentanoate + H+ + Nicotinamide adenine dinucleotide - reduced + Ammonium | cytosol | 1.4.1.9 | WP_006194660.1 | -
IPPMIa: 3-isopropylmalate dehydratase | 3-Carboxy-2-hydroxy-4-methylpentanoate ⇌ 2-Isopropylmaleate + H2O | cytosol | 4.2.1.33 | WP_006198153.1 and WP_006198154.1 | -
THRD_L: L-threonine deaminase | L-Threonine → 2-Oxobutanoate + Ammonium | cytosol | 4.3.1.19 | WP_006194100.1 | -

Genes: WP_006194312.1, WP_006196435.1, WP_006197466.1, WP_006198209.1, WP_042202732.1, WP_006196335.1, WP_006198774.1, WP_006198153.1, WP_006198154.1, WP_006196799.1, WP_006198036.1, WP_006195321.1, WP_006194660.1, WP_006194100.1, WP_017803888.1